Organism: Aspergillus awamori. Proteins placed by automatic annotation (unreviewed entries).

Sub-pathway: D-ribose 5-phosphate from D-ribulose 5-phosphate (non-oxidative stage)
Step 1 of 1: ribose-5-phosphate isomerase (EC 5.3.1.6). Genes: AAWM_03059 (A0A401KLH2)
  aldehydo-D-ribose 5-phosphate = D-ribulose 5-phosphate [RHEA:14657]

Sub-pathway: D-glyceraldehyde 3-phosphate and beta-D-fructose 6-phosphate from D-ribose 5-phosphate and D-xylulose 5-phosphate (non-oxidative stage)
Step 2 of 3: transaldolase (EC 2.2.1.2). Genes: AAWM_00255 (A0A401KDH6), AAWM_00299 (A0A401KDK4)
  D-sedoheptulose 7-phosphate + D-glyceraldehyde 3-phosphate = D-erythrose 4-phosphate + beta-D-fructose 6-phosphate [RHEA:17053]

Sub-pathway: D-ribulose 5-phosphate from D-glucose 6-phosphate (oxidative stage)
Step 1 of 3: glucose-6-phosphate dehydrogenase (NADP(+)) (EC 1.1.1.49); glucose-6-phosphate dehydrogenase [NAD(P)(+)] (EC 1.1.1.363). Genes: AAWM_00964 (A0A401KFU8)
  D-glucose 6-phosphate + NADP(+) = 6-phospho-D-glucono-1,5-lactone + NADPH + H(+) [RHEA:15841]
Step 3 of 3: phosphogluconate dehydrogenase (NADP(+)-dependent, decarboxylating) (EC 1.1.1.44). Genes: AAWM_03171 (A0A401KM32), AAWM_03498 (A0A401KMW5)
  6-phospho-D-gluconate + NADP(+) = D-ribulose 5-phosphate + CO2 + NADPH [RHEA:10116]

Sub-pathway: D-xylulose 5-phosphate from D-ribulose 5-phosphate (non-oxidative stage)
Step 1 of 1: ribulose-phosphate 3-epimerase (EC 5.1.3.1). Genes: AAWM_02695 (A0A401KK66)
  D-ribulose 5-phosphate = D-xylulose 5-phosphate [RHEA:13677]

Pathway: pentose phosphate pathway (carbohydrate degradation) in Aspergillus awamori.
